Organism: Quercus lobata
Source: MapMan bin assignment (PLAZA 5.0)

Genes assigned to this bin (3):
- MTACP2 (mitochondrial acyl carrier protein 2)
- MTACP3 (mitochondrial acyl carrier protein 3)
- QL04p026136

MapMan bin: Lipid metabolism > fatty acid biosynthesis > mitochondrial fatty acid synthase (mtFAS) system > acyl carrier protein (mtACP)
Identifier: 5.1.5.1
Parent bin: Lipid metabolism > fatty acid biosynthesis > mitochondrial fatty acid synthase (mtFAS) system
